MapMan bin: RNA processing > RNA surveillance > exosome complex > associated co-factor activities > SUPERKILLER (SKI) regulation complex > component SKI3
Species: Miscanthus sinensis
Database: MapMan bin assignment (PLAZA 5.0)
Identifier: 16.4.1.2.6.2
Parent bin: RNA processing > RNA surveillance > exosome complex > associated co-factor activities > SUPERKILLER (SKI) regulation complex

Genes assigned to this bin (2):
- Misin01G290100
- Misin02G279300
